L-valine biosynthesis in Gillisella taibaishanensis

Class: Amino-acid biosynthesis. Proteins placed by automatic annotation (unreviewed entries).

Sub-pathway: L-valine from pyruvate
Step 1 of 4: acetolactate synthase (EC 2.2.1.6). Genes: BJF91_18535 (A0A1Q9A3T3), BJF91_18540 (A0A1Q9A5I3)
  2 pyruvate + H(+) = (2S)-2-acetolactate + CO2 [RHEA:25249]
Step 2 of 4: ketol-acid reductoisomerase (NADP(+)) (EC 1.1.1.86); ketol-acid reductoisomerase [NAD(P)(+)] (EC 1.1.1.383). Genes: ilvC (BJF91_18455, A0A1Q9A393)
  (2R)-2,3-dihydroxy-3-methylbutanoate + NADP(+) = (2S)-2-acetolactate + NADPH + H(+) [RHEA:22068]
  (2R,3R)-2,3-dihydroxy-3-methylpentanoate + NADP(+) = (S)-2-ethyl-2-hydroxy-3-oxobutanoate + NADPH + H(+) [RHEA:13493]
Step 3 of 4: dihydroxy-acid dehydratase (EC 4.2.1.9). Genes: ilvD (BJF91_09900, A0A1Q9AB14)
  (2R)-2,3-dihydroxy-3-methylbutanoate = 3-methyl-2-oxobutanoate + H2O [RHEA:24809]
  (2R,3R)-2,3-dihydroxy-3-methylpentanoate = (S)-3-methyl-2-oxopentanoate + H2O [RHEA:27694]
Step 4 of 4: branched-chain-amino-acid transaminase (EC 2.6.1.42). Genes: BJF91_04625 (A0A1Q8ZZH0)
  L-leucine + 2-oxoglutarate = 4-methyl-2-oxopentanoate + L-glutamate [RHEA:18321]
  L-valine + 2-oxoglutarate = 3-methyl-2-oxobutanoate + L-glutamate [RHEA:24813]
  L-isoleucine + 2-oxoglutarate = (S)-3-methyl-2-oxopentanoate + L-glutamate [RHEA:24801]
